Glycine biosynthesis in Allocatelliglobosispora scoriae

Class: Amino-acid biosynthesis. Proteins placed by automatic annotation (unreviewed entries).

Sub-pathway: glycine from L-serine
Step 1 of 1: glycine hydroxymethyltransferase (EC 2.1.2.1). Genes: glyA (F4553_005808, A0A841BW37)
  (6R)-5,10-methylene-5,6,7,8-tetrahydrofolate + glycine + H2O = (6S)-5,6,7,8-tetrahydrofolate + L-serine [RHEA:15481]
